Pathway: Vitamin B6 metabolism - Clostridium saccharolyticum WM1
KEGG pathway csh00750
Organism: Clostridium saccharolyticum WM1 (Prokaryotes > Bacteria > Clostridia > Lacrimispora)
The steps and any description are KEGG's general ones. This genome's genes are matched to them by orthology.
Class: Metabolism > Metabolism of cofactors and vitamins

Reactions:
- 2-Oxo-3-hydroxy-4-phosphobutanoate <=> O-Phospho-4-hydroxy-L-threonine. O-Phospho-4-hydroxy-L-threonine + 2-Oxoglutarate <=> 2-Oxo-3-hydroxy-4-phosphobutanoate + L-Glutamate (R05085, EC 2.6.1.52). Catalysed by phosphoserine aminotransferase: Closa_3654.
- D-Ribose 5-phosphate + D-Glyceraldehyde 3-phosphate + L-Glutamine => Pyridoxal phosphate. D-Ribose 5-phosphate + D-Glyceraldehyde 3-phosphate + L-Glutamine <=> Pyridoxal phosphate + L-Glutamate + 3 H2O + Orthophosphate (R10089, EC 4.3.3.6). Catalysed by pyridoxal 5'-phosphate synthase pdxS subunit: Closa_3366; pyridoxal 5'-phosphate synthase pdxT subunit: Closa_3365.
- O-Phospho-4-hydroxy-L-threonine => 4-Hydroxy-L-threonine. O-Phospho-4-hydroxy-L-threonine + H2O <=> 4-Hydroxy-L-threonine + Orthophosphate (R05086, EC 4.2.3.1). Catalysed by threonine synthase: Closa_0463.
- Pyridoxal => Pyridoxal phosphate. ATP + Pyridoxal <=> ADP + Pyridoxal phosphate (R00174, EC 2.7.1.35). Catalysed by pyridoxine kinase: Closa_2115.
- Pyridoxine => Pyridoxine phosphate. ATP + Pyridoxine <=> ADP + Pyridoxine phosphate (R01909, EC 2.7.1.35). Catalysed by pyridoxine kinase: Closa_2115.
- Pyridoxamine => Pyridoxamine phosphate. ATP + Pyridoxamine <=> ADP + Pyridoxamine phosphate (R02493, EC 2.7.1.35). Catalysed by pyridoxine kinase: Closa_2115.

Modules complete in this genome:
- Pyridoxal phosphate biosynthesis, R5P + glyceraldehyde-3P + glutamine => pyridoxal-P (M00916)
